UDP-N-acetyl-alpha-D-glucosamine biosynthesis in Vibrio mimicus

Class: Nucleotide-sugar biosynthesis. Proteins placed by automatic annotation (unreviewed entries).

Sub-pathway: UDP-N-acetyl-alpha-D-glucosamine from N-acetyl-alpha-D-glucosamine 1-phosphate
Step 1 of 1: UDP-N-acetylglucosamine diphosphorylase (EC 2.7.7.23); glucosamine-1-phosphate N-acetyltransferase (EC 2.3.1.157). Genes: glmU (AL544_013735, A0A2J9UZU9)
  N-acetyl-alpha-D-glucosamine 1-phosphate + UTP + H(+) = UDP-N-acetyl-alpha-D-glucosamine + diphosphate [RHEA:13509]
  alpha-D-glucosamine 1-phosphate + acetyl-CoA = N-acetyl-alpha-D-glucosamine 1-phosphate + CoA + H(+) [RHEA:13725]
